Organism: Nitrospina watsonii 347, genome GCF_946900835.1 (Other_Bacteria); 2 of 11 orthologous groups of one pathway present.

- Gdh, Glucose 1-dehydrogenase (COG1063; EC 1.1.1.47): QML71_RS05230 (WP_282010855.1, 340 aa), QML71_RS10290 (WP_282011834.1, 385 aa)
- Gnl, Gluconolactonase (COG3386; EC 3.1.1.17): QML71_RS01145 (WP_282010059.1, 699 aa), QML71_RS06460 (WP_282011097.1, 722 aa)
Not found in this genome: Gld (COG2303), GntK (COG3265), GntF (COG1070), Gad (COG4948), CutA (COG1529), CutB (COG1319), CutC (COG2080), GckA (COG2379), GarK (COG1929)

Pathway or system: Non-phosphorylated Entner-Doudoroff pathway.
